8030 (GEMsforTrophicLevels): Heme degradation
Organism: Salmo salar
3 reactions and 25 genes.

1. Heme Oxygenase 1, EC 1.14.99.3
   5 H+ + heme + 3 NADPH + 3 O2 -> biliverdin + CO + Fe2+ + 3 H2O + 3 NADP+  (cytosol)
   Genes: LOC106590030 or ENSSSAG00000003620 or hmox2a or LOC106607056 or LOC106590330 or ENSSSAG00000039826 or LOC106606500 or LOC106601306
   Evidence: PMID 16356137

2. Bilirubin Di-Glucuronide Production
   bilirubin-monoglucuronoside + UDP-glucuronate -> bilirubin-bisglucuronoside + UDP  (endoplasmic reticulum)
   Genes: LOC106604038 or LOC106604039 or LOC106580020 or ENSSSAG00000006443 or ENSSSAG00000006447 or LOC106567100 or ENSSSAG00000044153 or ENSSSAG00000047004 or ENSSSAG00000050642 or ugt5g2 or ud2a2 or ugt5g1 or LOC106585413 or LOC106590122 or ENSSSAG00000070626 or ENSSSAG00000071436 or ENSSSAG00000071438
   Evidence: PMID 6806320, 19880533

3. UDP-Glucuronosyltransferase 1-10 Precursor, Cytosol
   bilirubin + UDP-glucuronate <-> bilirubin-monoglucuronoside + UDP  (cytosol)
   Evidence: PMID 21749716